Protein export - Bacillus carboniphilus
KEGG pathway bcao03060
Organism: Bacillus carboniphilus (Prokaryotes > Bacteria > Bacilli > Bacillus)
Derived from the reference map by orthology, which does not show that the pathway is active here.
Class: Genetic Information Processing > Folding, sorting and degradation

[Genes]
* secY (LC087_14565): preprotein translocase subunit SecY [K03076]
* secE (LC087_14380): preprotein translocase subunit SecE [K03073]
* secG (LC087_10930): preprotein translocase subunit SecG [K03075]
* secDF (LC087_08160): protein translocase subunit SecDF [K12257]
* yajC (LC087_08185): preprotein translocase subunit YajC [K03210]
* spoIIIJ (LC087_13720): YidC family membrane integrase SpoIIIJ [K03217]
* secA (LC087_11310): preprotein translocase subunit SecA [K03070; EC 7.4.2.8]
* ffs (LC087_13850): signal recognition particle sRNA large type [K01983]
* ftsY (LC087_05220): signal recognition particle-docking protein FtsY [K03110]
* LC087_15665: twin-arginine translocase TatA/TatE family subunit [K03116]
* tatC (LC087_15670): twin-arginine translocase subunit TatC [K03118]
* lepB (LC087_01285): signal peptidase I [K03100; EC 3.4.21.89]
* lepB (LC087_05175): signal peptidase I [K03100; EC 3.4.21.89]
* lepB (LC087_12330): signal peptidase I [K03100; EC 3.4.21.89]
* lspA (LC087_05480): signal peptidase II [K03101; EC 3.4.23.36]
* LC087_17300: signal peptidase I [K13280; EC 3.4.21.89]
